Protein modification > phosphorylation > CMGC protein kinase superfamily > CDK protein kinase families > protein kinase (CDKD/CDK7)
Coffea canephora, MapMan bin assignment (PLAZA 5.0)

Identifier: 18.4.3.1.4
Parent bin: Protein modification > phosphorylation > CMGC protein kinase superfamily > CDK protein kinase families

Genes assigned to this bin (1):
- Cc04_g06700
